Ether lipid biosynthesis in Dryobates pubescens

Class: Glycerolipid metabolism. Proteins placed by automatic annotation (unreviewed entries).

Member: alkylglycerone-phosphate synthase (EC 2.5.1.26). Genes: N307_11251 (A0A093IZF2)
  a long chain fatty alcohol + a 1-acylglycerone 3-phosphate = a 1-O-alkylglycerone 3-phosphate + a long-chain fatty acid + H(+) [RHEA:36171]
  1-hexadecanoylglycerone 3-phosphate + hexadecan-1-ol = 1-O-hexadecylglycerone 3-phosphate + hexadecanoate + H(+) [RHEA:40659]
  1-hexadecanoylglycerone 3-phosphate + a long-chain fatty acid = a 1-acylglycerone 3-phosphate + hexadecanoate [RHEA:40727]
